Salmonella enterica SEHaa3795

Carbohydrate-active enzymes of this genome, by CAZy family (locus or protein name [GenBank protein]).
Taxonomy ID: 28901
Lineage: cellular organisms; Bacteria; Pseudomonadati; Pseudomonadota; Gammaproteobacteria; Enterobacterales; Enterobacteriaceae; Salmonella
Glycoside Hydrolases (GH) in 49 proteins; GlycosylTransferases (GT) in 51 proteins; Carbohydrate Esterases (CE) in 3 proteins; Carbohydrate-Binding Modules (CBM) in 12 proteins

GH1
  SEBLO3795_00825 (BglA) [BBN71528.1]
  SEBLO3795_00065 (GmuD) [BBN70780.1]
GH3
  SEBLO3795_01625 (BglX) [BBN72307.1]
  SEBLO3795_02599 (NagZ) [BBN73267.1]
GH4
  SEBLO3795_02493 (ChbF) [BBN73163.1]
  SEBLO3795_04088 (MelA) [BBN74725.1]
GH8
  SEBLO3795_00223 (BcsZ) [BBN70936.1]
GH13
  SEBLO3795_02250 (TreY) [BBN72922.1]
  SEBLO3795_01836 (AmyS) [BBN72513.1]
  SEBLO3795_03935 (Trea_2) [BBN74575.1]
  SEBLO3795_00176 (MalS) [BBN70890.1]
GH18+CBM5
  SEBLO3795_03758 (Chia_2) [BBN74402.1]
GH19
  SEBLO3795_01926 (fragment) [BBN72600.1]
GH19+CBM73
  SEBLO3795_03543 (Chia_1) [BBN74187.1]
GH23
  SEBLO3795_01004 [BBN71704.1]
  SEBLO3795_04169 [BBN74806.1]
  SEBLO3795_00766 (MltC) [BBN71469.1]
  SEBLO3795_02007 (EmtA) [BBN72681.1]
  SEBLO3795_03794 (SlT) [BBN74438.1]
  SEBLO3795_01218 (MltF) [BBN71908.1]
GH23+CBM50+CBM50
  SEBLO3795_03516 (MltD) [BBN74166.1]
GH24
  SEBLO3795_00235 (fragment) [BBN70948.1]
  SEBLO3795_02778 (RrrD) [BBN73444.1]
GH30
  SEBLO3795_03961 [BBN74601.1]
GH31
  SEBLO3795_03734 (Yici_2) [BBN74378.1]
  SEBLO3795_00092 (Yici_1) [BBN70806.1]
  SEBLO3795_04404 (Yici_3) [BBN75028.1]
GH33
  SEBLO3795_02558 [BBN73227.1]
GH37
  SEBLO3795_00237 (TreF) [BBN70950.1]
  SEBLO3795_02010 (Trea_1) [BBN72684.1]
GH43
  SEBLO3795_03629 [BBN74273.1]
GH73
  SEBLO3795_00177 [BBN70891.1]
  SEBLO3795_02626 (FlgJ) [BBN73294.1]
GH77
  SEBLO3795_00359 (MalQ) [BBN71072.1]
GH102
  SEBLO3795_00888 (MltA) [BBN71588.1]
GH103
  SEBLO3795_01050 (MltB) [BBN71750.1]
GH104
  SEBLO3795_04339 [BBN74963.1]
GH105
  SEBLO3795_01885 (YesR) [BBN72559.1]
GH108
  SEBLO3795_03760 [BBN74404.1]
GH127
  SEBLO3795_00161 (Hypba1) [BBN70875.1]
GH186
  SEBLO3795_02658 (MdoG) [BBN73326.1]
  SEBLO3795_02186 (MdoD) [BBN72858.1]
GHnc
  SEBLO3795_00040 [BBN70755.1]
  SEBLO3795_02609 [BBN73277.1]
GT1
  SEBLO3795_01110 (ErycIII) [BBN71805.1]
GT2
  SEBLO3795_03065 [BBN73725.1]
  SEBLO3795_00133 (EpsJ) [BBN70847.1]
  SEBLO3795_01711 (Rfbv_1) [BBN72393.1]
  SEBLO3795_01683 (WfgD) [BBN72365.1]
  SEBLO3795_03061 (Glft2) [BBN73721.1]
  SEBLO3795_01713 (Rfbv_2) [BBN72395.1]
  SEBLO3795_01501 (ArnC) [BBN72184.1]
  SEBLO3795_03223 [BBN73876.1]
  SEBLO3795_04181 [BBN74818.1]
  SEBLO3795_00221 (BcsA) [BBN70934.1]
  SEBLO3795_01687 [BBN72369.1]
  SEBLO3795_02657 (MdoH) [BBN73325.1]
GT4
  SEBLO3795_01685 [BBN72367.1]
  SEBLO3795_01715 (Pglj_2) [BBN72397.1]
  SEBLO3795_01945 (Cotsa_2) (fragment) [BBN72619.1]
  SEBLO3795_03064 (PglA) [BBN73724.1]
  SEBLO3795_00121 (Pglj_1) [BBN70835.1]
  SEBLO3795_01716 (Pimb_2) [BBN72398.1]
  SEBLO3795_00118 (RfaG) [BBN70832.1]
  SEBLO3795_01698 (Pimb_1) [BBN72380.1]
  SEBLO3795_01946 (fragment) [BBN72620.1]
  SEBLO3795_01692 (NeoD) [BBN72374.1]
  SEBLO3795_00126 (Cotsa_1) [BBN70840.1]
GT5
  SEBLO3795_00339 (GlgA) [BBN71052.1]
GT8
  SEBLO3795_00122 (Gspa_2) [BBN70836.1]
  SEBLO3795_00120 (Gspa_1) [BBN70834.1]
  SEBLO3795_00123 (Gspa_3) [BBN70837.1]
GT9
  SEBLO3795_00117 (RfaQ) [BBN70831.1]
  SEBLO3795_00129 (RfaF) [BBN70843.1]
  SEBLO3795_00128 (RfaC) [BBN70842.1]
GT19
  SEBLO3795_03547 (LpxB) [BBN74191.1]
GT20
  SEBLO3795_01868 (OtsA) [BBN72542.1]
GT26
  SEBLO3795_04490 (WecG) [BBN75105.1]
GT28
  SEBLO3795_03651 (MurG) [BBN74295.1]
GT30
  SEBLO3795_00116 (WaaA) [BBN70830.1]
GT35
  SEBLO3795_00358 (Malp_2) [BBN71071.1]
  SEBLO3795_00340 (Malp_1) [BBN71053.1]
GT51
  SEBLO3795_03586 (MrcB) [BBN74230.1]
  SEBLO3795_01253 (PbpF) [BBN71943.1]
  SEBLO3795_00379 (MrcA) [BBN71092.1]
  SEBLO3795_00545 (Pbpg_1) [BBN71252.1]
GT56
  SEBLO3795_04492 (WecF) [BBN75107.1]
GT73
  SEBLO3795_00125 [BBN70839.1]
GT83
  SEBLO3795_01498 (ArnT) [BBN72181.1]
GT119
  SEBLO3795_03652 (FtsW) [BBN74296.1]
  SEBLO3795_03145 (MrdB) [BBN73798.1]
GT120
  SEBLO3795_04491 [BBN75106.1]
GT121
  SEBLO3795_00127 [BBN70841.1]
  SEBLO3795_01714 [BBN72396.1]
GTnc
  SEBLO3795_03060 [BBN73720.1]
CE8
  SEBLO3795_02998 (YbhC) [BBN73663.1]
CE9
  SEBLO3795_03101 (NagA) [BBN73761.1]
CE11
  SEBLO3795_03645 (LpxC) [BBN74289.1]
CBM34+GH13
  SEBLO3795_03376 (MalZ) [BBN74028.1]
CBM48+GH13
  SEBLO3795_00336 (GlgB) [BBN71049.1]
  SEBLO3795_02249 (TreZ) [BBN72921.1]
  SEBLO3795_02251 (Glgx_2) [BBN72923.1]
  SEBLO3795_00337 (Glgx_1) [BBN71050.1]
CBM50
  SEBLO3795_00956 (Nlpd_2) [BBN71656.1]
  SEBLO3795_01906 (MepM) [BBN72580.1]
  SEBLO3795_00838 (Nlpd_1) [BBN71541.1]
  SEBLO3795_01088 [BBN71783.1]